Solute transport > carrier-mediated transport > APC superfamily > NCS-2 family > solute transporter (NAT)
Malus domestica, MapMan bin assignment (PLAZA 5.0)

Identifier: 24.2.3.3.2
Parent bin: Solute transport > carrier-mediated transport > APC superfamily > NCS-2 family

Genes assigned to this bin (17):
- MD03G1135100
- MD08G1041700
- MD13G1087500
- MD15G1311400
- MD05G1298500
- MD14G1185000
- MD10G1107600
- MD15G1035300
- MD05G1102000
- MD06G1178600
- MD04G1056000
- MD16G1088000
- MD11G1157800
- MD10G1277800
- MD09G1113400
- MD15G1035100
- MD15G1067600
